# Chlorocyclohexane and chlorobenzene degradation - Paraburkholderia caffeinilytica
KEGG pathway pcaf00361
Organism: Paraburkholderia caffeinilytica (Prokaryotes > Bacteria > Betaproteobacteria > Paraburkholderia)
Projected from a reference pathway through KEGG orthologs, so not all of it need apply to this organism.
Class: Metabolism > Xenobiotics biodegradation and metabolism

Reactions:
* 2-Chloromaleylacetate => 2-Maleylacetate. 2-Chloromaleylacetate + NADH <=> 2-Maleylacetate + NAD+ + Cl- (R05355, EC 1.3.1.32). Catalysed by maleylacetate reductase: DSC91_001043, DSC91_003621, DSC91_007510.
* Benzene-1,2,4-triol => 2-Maleylacetate. Benzene-1,2,4-triol + Oxygen <=> 2-Maleylacetate (R03891, EC 1.13.11.37). Catalysed by hydroxyquinol 1,2-dioxygenase: DSC91_001049, DSC91_003620, DSC91_007502.
* 2,5-Dichloro-carboxymethylenebut-2-en-4-olide => 2,5-Dichloro-4-oxohex-2-enedioate. 2,5-Dichloro-carboxymethylenebut-2-en-4-olide + H2O <=> 2,5-Dichloro-4-oxohex-2-enedioate (R06835, EC 3.1.1.45). Catalysed by carboxymethylenebutenolidase: DSC91_002816.
* 2,5-Dichloro-4-oxohex-2-enedioate => 2-Chloro-3-oxoadipate. 2,5-Dichloro-4-oxohex-2-enedioate + 2 NADH + 2 H+ <=> 2-Chloro-3-oxoadipate + Hydrochloric acid + 2 NAD+ (R06848, EC 1.3.1.32). Catalysed by maleylacetate reductase: DSC91_001043, DSC91_003621, DSC91_007510.
* Chloroacetic acid => Glycolate. Chloroacetic acid + H2O <=> Glycolate + Hydrochloric acid (R05287, EC 3.8.1.2, 3.8.1.3). Catalysed by 2-haloacid dehalogenase: DSC91_002260, DSC91_003816; haloacetate dehalogenase: DSC91_004097, DSC91_005605.
* cis-2-Chloro-4-carboxymethylenebut-2-en-1,4-olide => 2-Chloromaleylacetate. cis-2-Chloro-4-carboxymethylenebut-2-en-1,4-olide + H2O <=> 2-Chloromaleylacetate (R05511, EC 3.1.1.45). Catalysed by carboxymethylenebutenolidase: DSC91_002816.
* trans-4-Carboxymethylenebut-2-en-4-olide => 2-Maleylacetate. trans-4-Carboxymethylenebut-2-en-4-olide + H2O <=> 2-Maleylacetate (R06838, EC 3.1.1.45). Catalysed by carboxymethylenebutenolidase: DSC91_002816.
* 2,4-Dichlorophenol => 3,5-Dichlorocatechol. 2,4-Dichlorophenol + Oxygen + NADPH + H+ <=> 3,5-Dichlorocatechol + NADP+ + H2O (R03997, EC 1.14.13.20). Catalysed by 2,4-dichlorophenol 6-monooxygenase: DSC91_003624.
* 4-Chlorophenol => 4-Chlorocatechol. 4-Chlorophenol + Oxygen + NADPH + H+ <=> 4-Chlorocatechol + NADP+ + H2O (R05441, EC 1.14.13.20). Catalysed by 2,4-dichlorophenol 6-monooxygenase: DSC91_003624.
* 4-Chlorocatechol => 3-Chloro-cis,cis-muconate. 4-Chlorocatechol + Oxygen <=> 3-Chloro-cis,cis-muconate (R04258, EC 1.13.11.1). Catalysed by catechol 1,2-dioxygenase: DSC91_002408, DSC91_003387.
* cis-4-Carboxymethylenebut-2-en-4-olide => 2-Maleylacetate. cis-4-Carboxymethylenebut-2-en-4-olide + H2O <=> 2-Maleylacetate (R03893, EC 3.1.1.45). Catalysed by carboxymethylenebutenolidase: DSC91_002816.
* Protoanemonin => cis-Acetylacrylate. Protoanemonin + H2O <=> cis-Acetylacrylate (R05510, EC 3.1.1.45). Catalysed by carboxymethylenebutenolidase: DSC91_002816.
* Tetrachlorocatechol => Tetrachloro-cis,cis-muconate. Tetrachlorocatechol + Oxygen <=> Tetrachloro-cis,cis-muconate (R09134, EC 1.13.11.1). Catalysed by catechol 1,2-dioxygenase: DSC91_002408, DSC91_003387.
* 2,3,5-Trichlorodienelactone => 2,3,5-Trichloromaleylacetate. 2,3,5-Trichlorodienelactone + H2O <=> 2,3,5-Trichloromaleylacetate (R09136, EC 3.1.1.45). Catalysed by carboxymethylenebutenolidase: DSC91_002816.
* 2,3,5-Trichloromaleylacetate => 2,4-Dichloro-3-oxoadipate. 2,3,5-Trichloromaleylacetate + 2 NADH + 2 H+ <=> 2,4-Dichloro-3-oxoadipate + 2 NAD+ + Hydrochloric acid (R09137, EC 1.3.1.32). Catalysed by maleylacetate reductase: DSC91_001043, DSC91_003621, DSC91_007510.
* 2,3,5-Trichloromaleylacetate => 2,4-Dichloro-3-oxoadipate. 2,3,5-Trichloromaleylacetate + 2 NADPH + 2 H+ <=> 2,4-Dichloro-3-oxoadipate + 2 NADP+ + Hydrochloric acid (R09138, EC 1.3.1.32). Catalysed by maleylacetate reductase: DSC91_001043, DSC91_003621, DSC91_007510.
